Fatty acid reduction for biolumincescence in Nonomuraea deserti

Class: Lipid metabolism. Proteins placed by automatic annotation (unreviewed entries).

Member: long-chain-fatty-acyl-CoA reductase (EC 1.2.1.50). Genes: E1292_15260 (A0A4R4VUS4)
  a long-chain fatty aldehyde + NADP(+) + CoA = a long-chain fatty acyl-CoA + NADPH + H(+) [RHEA:15437]
